Carbon fixation pathways in prokaryotes - Xylella fastidiosa M12
KEGG pathway xfm00720
Organism: Xylella fastidiosa M12 (Prokaryotes > Bacteria > other Gammaproteobacteria > Xylella)
The steps and any description are KEGG's general ones. This genome's genes are matched to them by orthology.
Class: Metabolism > Energy metabolism

Carbon fixation is an important pathway for autotrophs living in various environments. Plants and cyanobacteria fix CO2 as organic compounds using solar energy mainly by the reductive pentose phosphate cycle (also called Calvin cycle, Calvin-Benson cycle, or Calvin-Benson-Bassham cycle). There are, at least, five additional carbon fixation pathways known to exist in autotrophic bacteria and archaea, which differ in reducing compounds, energy source, and oxygen sensitivity of enzymes. (i) The reductive citric acid cycle (Arnon-Buchanan cycle) is found in microaerophiles and anaerobes, such as green sulfur bacteria. In one complete turn of this cycle, four molecules of CO2 are fixed by the enzymes that are sensitive to oxygen, resulting in the production of one molecule of oxaloacetate, which is itself an intermediate of the cycle. (ii) The reductive acetyl-CoA pathway (Wood-Ljungdahl pathway) is found in strictly anaerobic bacteria and archaea (Proteobacteria, Planctomycetes, Spirochaetes, and Euryarchaeota), some of which are methane-forming. A bifunctional enzyme, carbon monoxide dehydrogenase/acetyl-CoA synthase, catalyzes the reactions from CO2 to CO and from CO2 to a methyl group, and then to generate acetyl-CoA. (iii) The 3-hydroxypropionate bicycle is found in some green non-sulphur bacteria of the family Chloroflexaceae. In one complete turn of this bicycle, three molecules of bicarbonate are converted into one molecule of pyruvate. In addition, this bicycle provides the secondary benefit of useful intermediates for biosynthesis: acetyl-CoA, glyoxylate, and succinyl-CoA. (iv) The hydroxypropionate-hydroxybutyrate cycle is found in aerobic Crenarchaeota, Acidianus, Metallosphaera, and Sulfolobales. Some of the intermediates and the carboxylation reactions are the same as in the 3-hydroxypropionate bicycle. One complete turn of this cycle generates two molecules of acetyl-CoA, one of which is reutilized in the the cycle and the other is removed for cell material biosynthesis. (v) The dicarboxylate-hydroxybutyrate cycle was named after its intermediates: succinate (a kind of dicarboxylate) and hydroxybutyrate. This cycle has been found only in Ignicoccus hospitals, a strictly anaerobic hyperthermophilic archaea. Recent genome study suggests that this cycle may exist in Desulfurococcales (to which Ignicoccus belongs) and Thermoproteales (a taxon close to the origin of archaea). The first half of the cycle, from acetyl-CoA to succinate-CoA, corresponds to the reductive citric acid cycle and the latter half of the cycle, from succinate-CoA to two molecules of acetyl-CoA, corresponds to the hydroxypropionate-hydroxybutyrate cycle.

## Reductive citrate cycle (Arnon-Buchanan cycle) (module M00173, partly present)
(1) Acetyl-CoA => Pyruvate. Reaction R01196 or R10866. No gene is listed for this step.
(2) Pyruvate => Phosphoenolpyruvate. ATP + Pyruvate + H2O <=> AMP + Phosphoenolpyruvate + Orthophosphate (R00199, EC 2.7.9.2). Catalysed by pyruvate, water dikinase: Xfasm12_0593.
(3) Phosphoenolpyruvate => Oxaloacetate. Reaction R00345. No gene is listed for this step.
(4) Oxaloacetate => (S)-Malate. (S)-Malate + NAD+ <=> Oxaloacetate + NADH + H+ (R00342, EC 1.1.1.37). Catalysed by malate dehydrogenase: Xfasm12_0550.
(5) (S)-Malate <=> Fumarate. (S)-Malate <=> Fumarate + H2O (R01082, EC 4.2.1.2). Catalysed by fumarate hydratase, class I: Xfasm12_1109; fumarate hydratase, class II: Xfasm12_0893.
(6) Fumarate <=> Succinate. Quinone + Succinate <=> Hydroquinone + Fumarate (R02164, EC 1.3.5.1). Catalysed by succinate dehydrogenase flavoprotein subunit: Xfasm12_0380; succinate dehydrogenase iron-sulfur subunit: Xfasm12_0381; succinate dehydrogenase cytochrome b subunit: Xfasm12_0378; succinate dehydrogenase membrane anchor subunit: Xfasm12_0379.
(7) Succinate => Succinyl-CoA. ATP + Succinate + CoA <=> ADP + Orthophosphate + Succinyl-CoA (R00405, EC 6.2.1.5). Catalysed by succinyl-CoA synthetase alpha subunit: Xfasm12_2118; succinyl-CoA synthetase beta subunit: Xfasm12_2117.
(8) Succinyl-CoA => 2-Oxoglutarate. Reaction R01197. No gene is listed for this step.
(9) 2-Oxoglutarate => Isocitrate. Isocitrate + NADP+ <=> 2-Oxoglutarate + CO2 + NADPH + H+ (R00267, EC 1.1.1.42). Catalysed by isocitrate dehydrogenase: Xfasm12_2249.
(10) Isocitrate => cis-Aconitate. Isocitrate <=> cis-Aconitate + H2O (R01900, EC 4.2.1.3). Catalysed by aconitate hydratase: Xfasm12_0254; aconitate hydratase 2 / 2-methylisocitrate dehydratase: Xfasm12_0257.
(11) cis-Aconitate => Citrate. Citrate <=> cis-Aconitate + H2O (R01325, EC 4.2.1.3). Catalysed by aconitate hydratase: Xfasm12_0254; aconitate hydratase 2 / 2-methylisocitrate dehydratase: Xfasm12_0257.
(12) Citrate => (3S)-Citryl-CoA. Reaction R01322. No gene is listed for this step.
(13) (3S)-Citryl-CoA => Oxaloacetate + Acetyl-CoA. Reaction R00354. No gene is listed for this step.

## Further reactions
- Acetyl-CoA => Malonyl-CoA. ATP + Acetyl-CoA + HCO3- <=> ADP + Orthophosphate + Malonyl-CoA (R00742, EC 6.4.1.2). Catalysed by acetyl-CoA carboxylase, biotin carboxylase subunit: Xfasm12_0042; acetyl-CoA carboxylase carboxyl transferase subunit alpha: Xfasm12_0173; acetyl-CoA carboxylase carboxyl transferase subunit beta: Xfasm12_0809; acetyl-CoA carboxylase biotin carboxyl carrier protein: Xfasm12_0041.
- 10-Formyltetrahydrofolate => 5,10-Methenyltetrahydrofolate. 5,10-Methenyltetrahydrofolate + H2O <=> 10-Formyltetrahydrofolate + H+ (R01655, EC 3.5.4.9). Catalysed by methylenetetrahydrofolate dehydrogenase (NADP+) / methenyltetrahydrofolate cyclohydrolase: Xfasm12_1590.
- 5,10-Methenyltetrahydrofolate => 5,10-Methylenetetrahydrofolate. 5,10-Methylenetetrahydrofolate + NADP+ <=> 5,10-Methenyltetrahydrofolate + NADPH (R01220, EC 1.5.1.5). Catalysed by methylenetetrahydrofolate dehydrogenase (NADP+) / methenyltetrahydrofolate cyclohydrolase: Xfasm12_1590.
- 5,10-Methylenetetrahydrofolate => 5-Methyltetrahydrofolate. 5-Methyltetrahydrofolate + NAD+ <=> 5,10-Methylenetetrahydrofolate + NADH + H+ (R07168, EC 1.5.1.54). Catalysed by methylenetetrahydrofolate reductase (NADH): Xfasm12_0466.
- Acetate => Acetyl-CoA. ATP + Acetate + CoA <=> AMP + Diphosphate + Acetyl-CoA (R00235, EC 6.2.1.1). Catalysed by acetyl-CoA synthetase: Xfasm12_1451.

## Compounds on the reference map, across all species
CO2; Pyruvate; Acetyl-CoA; 2-Oxoglutarate; Acetate; Oxaloacetate; Succinate; Glyoxylate; Formate; Phosphoenolpyruvate; Malonyl-CoA; Succinyl-CoA; Propanoyl-CoA; Tetrahydrofolate; Fumarate; 5,10-Methylenetetrahydrofolate; (S)-Malate; Citrate; 3-Oxopropanoate; Acetyl phosphate; Succinate semialdehyde; 10-Formyltetrahydrofolate; CO; HCO3-; Isocitrate; Acetoacetyl-CoA; cis-Aconitate; 5-Methyltetrahydrofolate; 5,10-Methenyltetrahydrofolate; (3S)-Citryl-CoA; (S)-Methylmalonyl-CoA; Crotonoyl-CoA; Propenoyl-CoA; 4-Hydroxybutanoic acid; (3S)-Citramalyl-CoA; 3-Hydroxypropanoate; (S)-3-Hydroxybutanoyl-CoA; (R)-Methylmalonyl-CoA; L-Malyl-CoA; 3-Hydroxypropionyl-CoA; L-erythro-3-Methylmalyl-CoA; 2-Methylfumaryl-CoA; 4-Hydroxybutyryl-CoA; 3-Methylfumaryl-CoA

## Related pathways
- Carbon fixation by Calvin cycle
